L-methionine biosynthesis II (plants)

Organism: Oryza nivara
Source: OnivaraCyc enzyme list, placed on PMN pathways by enzyme name (computationally predicted pathway/genome database)

Identifier: PWY-702
Synonyms: L-methionine biosynthesis via O-phospho-homoserine
Pathway class: L-methionine De Novo Biosynthesis
Part of: superpathway of L-lysine, L-threonine and L-methionine biosynthesis II
Evidence in the reference record: computational

Summary (from the reference record of this pathway):
Methionine biosynthesis in plants differs from that in microorganisms. O-phospho-homoserine, instead of O-succinyl-homoserine, is the intermediate converting homoserine to cystathionine. Plants can utilize 5-methyltetrahydropteroyltriglutamate, S-methylmethionine, and S-adenosylmethionine as methyl donors in converting homocysteine to methionine.

Reaction steps:
1. L-homoserine + ATP => H+ + O-phospho-L-homoserine + ADP (EC 2.7.1.39; HOMOSERKIN-RXN)
   enzyme: homoserine kinase, encoded by ONIVA02G41270
2. L-cysteine + O-phospho-L-homoserine => L-cystathionine + phosphate (EC 2.5.1.48; CYSPH-RXN)
   no enzyme is linked to this step in the database
3. L-cystathionine => 2-aminoprop-2-enoate + L-homocysteine (EC 4.4.1.8; RXN-15131)
   no enzyme is linked to this step in the database
4. 2-aminoprop-2-enoate => 2-iminopropanoate (RXN-15124; spontaneous)
5. 2-iminopropanoate + H2O => pyruvate + ammonium (EC 3.5.99.10; RXN-15127; spontaneous)
   enzyme: 2-iminopropanoate deaminase, encoded by ONIVA07G14450
6. 5-methyltetrahydropteroyl tri-L-glutamate + L-homocysteine => tetrahydropteroyl tri-L-glutamate + L-methionine (EC 2.1.1.14; HOMOCYSMET-RXN)
   enzyme: cobalamin-independent homocysteine transmethylase, encoded by ONIVA12G18200, ONIVA12G18310
   follows step 3

Genes (4): ONIVA02G41270, ONIVA07G14450, ONIVA12G18200, ONIVA12G18310
